Iron uptake and transport in root vascular system

Organism: Arabidopsis lyrata
Source: Plant Reactome R-ALY-9025727; GO: iron ion transport (GO:0006826)

Inferred computationally, by protein orthology, from the curated rice pathway; names of forms and residue numbers follow that pathway's proteins.

Parent pathway: Response to iron deficiency

Steps (the source gives no order; links and order are inferred where one step's product is used by another), forming a cycle whose starting point here is arbitrary:

Step 1: Fe(III)-DMA influx through YSL15 membrane transporter
Inputs: Fe(III)-DMA [extracellular region]
Outputs: Fe(III)-DMA [cytosol]
Where:
  Fe(III)-DMA = complex of 2'-deoxymugineic acid, Fe3+
Next: step 2

Step 2: Export of Fe(III)-DMA from xylem cell to extracellular space
Inputs: Fe(III)-DMA [cytosol]
Outputs: Fe(III)-DMA [extracellular region]
Next: step 1, step 3, step 4

Step 3: Fe(III)-DMA influx through YSL16 membrane transporter
Inputs: Fe(III)-DMA [extracellular region]
Outputs: Fe(III)-DMA [cytosol]
Enzyme or catalyst: Homologues of YSL15 [plasma membrane], iron chelate transmembrane transporter activity
Where:
  Homologues of YSL15 = any of LOC9310261, LOC9305808, LOC9302053
Next: step 2

Step 4: Import of Fe(III)-DMA from extracellular space to phloem cell
Inputs: Fe(III)-DMA [extracellular region]
Outputs: Fe(III)-DMA [cytosol]
Next: step 2

Step 5: Export of Fe(II)-NA from xylem cell to extracellular space
Inputs: Fe(II)-NA [cytosol]
Outputs: Fe(II)-NA [extracellular region]
Where:
  Fe(II)-NA = complex of nicotianamine, Fe2+
  nicotianamine = (S,S,S)-nicotianamine
Next: step 6

Step 6: Import of Fe(II)-NA from extracelluar space to phloem cell
Inputs: Fe(II)-NA [extracellular region]
Outputs: Fe(II)-NA [cytosol]
Enzyme or catalyst: Homologues of YSL15 [plasma membrane], iron-nicotianamine transmembrane transporter activity
Next: step 5

Step 7: DMA efflux mediated by TOM1
Inputs: 2'-deoxymugineic acid [cytosol]
Outputs: 2'-deoxymugineic acid [extracellular region]
Enzyme or catalyst: fgenesh2_kg.5__808__AT3G43790.1 [plasma membrane], transmembrane transporter activity

Step 8: Fe(II) influx through IRT1 membrane transporter
Inputs: Fe2+ [extracellular region]
Outputs: Fe2+ [cytosol]

Step 9: Fe(II) influx through IRT2 membrane transporter
Inputs: Fe2+ [extracellular region]
Outputs: Fe2+ [cytosol]
Enzyme or catalyst: Homologues of IRT1 [plasma membrane], zinc ion transmembrane transporter activity
Where:
  Homologues of IRT1 = any of LOC9311313, scaffold_500380.1

Step 10: Export of Fe(II) from xylem cell to extracellular space
Inputs: Fe2+ [cytosol]
Outputs: Fe2+ [extracellular region]

Step 11: Import of Fe(II) from extracellular space to phloem cell
Inputs: Fe2+ [extracellular region]
Outputs: Fe2+ [cytosol]
Enzyme or catalyst: Homologues of IRT1 [plasma membrane], zinc ion transmembrane transporter activity

Step 12: DMA efflux mediated by TOM2
Inputs: 2'-deoxymugineic acid [cytosol]
Outputs: 2'-deoxymugineic acid [extracellular region]
Enzyme or catalyst: fgenesh2_kg.5__808__AT3G43790.1 [plasma membrane], transmembrane transporter activity

Members (6): LOC9302053, LOC9305808, LOC9310261, LOC9311313, fgenesh2_kg.5__808__AT3G43790.1, scaffold_500380.1